Tricarboxylic acid cycle in Candidatus Protofrankia datiscae

Class: Carbohydrate metabolism. Proteins placed by automatic annotation (unreviewed entries).

Sub-pathway: succinyl-CoA from 2-oxoglutarate (dehydrogenase route)
Step 1 of 1: dihydrolipoyllysine-residue succinyltransferase (EC 2.3.1.61); oxoglutarate dehydrogenase (succinyl-transferring) (EC 1.2.4.2). Genes: FsymDg_0989 (F8AXZ5)
  N(6)-[(R)-dihydrolipoyl]-L-lysyl-[protein] + succinyl-CoA = N(6)-[(R)-S(8)-succinyldihydrolipoyl]-L-lysyl-[protein] + CoA [RHEA:15213]
  N(6)-[(R)-lipoyl]-L-lysyl-[protein] + 2-oxoglutarate + H(+) = N(6)-[(R)-S(8)-succinyldihydrolipoyl]-L-lysyl-[protein] + CO2 [RHEA:12188]

Sub-pathway: succinate from succinyl-CoA (ligase route)
Step 1 of 1: succinate--CoA ligase (ADP-forming) (EC 6.2.1.5); succinate--CoA ligase (GDP-forming) (EC 6.2.1.4). Genes: sucD (FsymDg_3893, F8B616), sucC (FsymDg_3894, F8B617)
  succinate + ATP + CoA = succinyl-CoA + ADP + phosphate [RHEA:17661]
  GTP + succinate + CoA = succinyl-CoA + GDP + phosphate [RHEA:22120]

Sub-pathway: fumarate from succinate (eukaryal route)
Step 1 of 1: succinate dehydrogenase (EC 1.3.5.1). Genes: FsymDg_0995 (F8AY01)
  a quinone + succinate = fumarate + a quinol [RHEA:40523]

Sub-pathway: (S)-malate from fumarate
Step 1 of 1: fumarate hydratase (EC 4.2.1.2). Genes: fumC (FsymDg_0800, F8AVX2)
  (S)-malate = fumarate + H2O [RHEA:12460]

Sub-pathway: oxaloacetate from (S)-malate (quinone route)
Step 1 of 1: malate dehydrogenase (quinone) (EC 1.1.5.4). Genes: mqo (FsymDg_0282, F8B3L7)
  (S)-malate + a quinone = a quinol + oxaloacetate [RHEA:46012]

Sub-pathway: isocitrate from oxaloacetate
Step 1 of 2: citrate synthase (unknown stereospecificity) (EC 2.3.3.16); citrate (Si)-synthase (EC 2.3.3.1). Genes: FsymDg_0253 (F8B3I8)
  oxaloacetate + acetyl-CoA + H2O = citrate + CoA + H(+) [RHEA:16845]
Step 2 of 2: aconitate hydratase (EC 4.2.1.3). Genes: FsymDg_2171 (F8AYZ3)
  citrate = D-threo-isocitrate [RHEA:10336]

Not placed at a step:
Other members. Genes: FsymDg_0251 (F8B3I6)
